Organism: Pseudoxanthomonas taiwanensis J19. Proteins placed by automatic annotation (unreviewed entries).

Sub-pathway: 2-amino-4-hydroxy-6-hydroxymethyl-7,8-dihydropteridine diphosphate from 7,8-dihydroneopterin triphosphate
Step 3 of 4: dihydroneopterin aldolase (EC 4.1.2.25); 7,8-dihydroneopterin epimerase (EC 5.1.99.8). Genes: L613_003300000140 (A0A562DJB0)
  7,8-dihydroneopterin = 6-hydroxymethyl-7,8-dihydropterin + glycolaldehyde [RHEA:10540]
  7,8-dihydroneopterin = 7,8-dihydromonapterin [RHEA:45328]

Sub-pathway: 7,8-dihydrofolate from 2-amino-4-hydroxy-6-hydroxymethyl-7,8-dihydropteridine diphosphate and 4-aminobenzoate
Step 1 of 2: dihydropteroate synthase (EC 2.5.1.15). Genes: L613_011700000020 (A0A562E4B8)
  (7,8-dihydropterin-6-yl)methyl diphosphate + 4-aminobenzoate = 7,8-dihydropteroate + diphosphate [RHEA:19949]
Step 2 of 2: tetrahydrofolate synthase (EC 6.3.2.17); dihydrofolate synthase (EC 6.3.2.12). Genes: L613_002400000180 (A0A562DLF1)
  (6S)-5,6,7,8-tetrahydrofolyl-(gamma-L-Glu)(n) + L-glutamate + ATP = (6S)-5,6,7,8-tetrahydrofolyl-(gamma-L-Glu)(n+1) + ADP + phosphate + H(+) [RHEA:10580]
  7,8-dihydropteroate + L-glutamate + ATP = 7,8-dihydrofolate + ADP + phosphate + H(+) [RHEA:23584]
  (6R)-5,10-methylenetetrahydrofolyl-(gamma-L-Glu)(n) + L-glutamate + ATP = (6R)-5,10-methylenetetrahydrofolyl-(gamma-L-Glu)(n+1) + ADP + phosphate + H(+) [RHEA:51912]
  10-formyltetrahydrofolyl-(gamma-L-Glu)(n) + L-glutamate + ATP = 10-formyltetrahydrofolyl-(gamma-L-Glu)(n+1) + ADP + phosphate + H(+) [RHEA:51904]

Sub-pathway: 5,6,7,8-tetrahydrofolate from 7,8-dihydrofolate
Step 1 of 1: dihydrofolate reductase (EC 1.5.1.3). Genes: L613_003200000110 (A0A562DK70)
  (6S)-5,6,7,8-tetrahydrofolate + NADP(+) = 7,8-dihydrofolate + NADPH + H(+) [RHEA:15009]

Not placed at a step:
Other members. Genes: L613_003300000190 (A0A562DJB1), L613_002500000380 (A0A562DLV2)

Pathway: tetrahydrofolate biosynthesis (cofactor biosynthesis) in Pseudoxanthomonas taiwanensis J19.
